Cagra.3807s0032 targets
Capsella grandiflora, PlantRegMap

Method: promoter motif matches that lie in conserved elements or pass the FunTFBS conservation filter

Targets with a functional binding site (FunTFBS) (5):
Cagra.0255s0010 Cagra.0812s0022 Cagra.15822s0011 Cagra.4137s0019 Cagra.4137s0020

Targets with a motif in a conserved element (43):
Cagra.0043s0002 Cagra.0050s0121 Cagra.0248s0053 Cagra.0342s0049 Cagra.0887s0011 Cagra.0887s0012 Cagra.0891s0021 Cagra.0891s0064 Cagra.0993s0006 Cagra.0993s0007 Cagra.0993s0061 Cagra.1004s0015 Cagra.10510s0004 Cagra.10840s0027 Cagra.1111s0014 Cagra.1268s0003 Cagra.1427s0004 Cagra.14891s0003 Cagra.1671s0395 Cagra.1968s0067 Cagra.2098s0027 Cagra.2171s0015 Cagra.2350s0076 Cagra.2636s0004 Cagra.2935s0006
Cagra.2991s0013 Cagra.2991s0014 Cagra.2991s0037 Cagra.3166s0008 Cagra.3166s0028 Cagra.3501s0014 Cagra.3501s0028 Cagra.3542s0007 Cagra.3696s0004 Cagra.4006s0005 Cagra.4243s0024 Cagra.4247s0017 Cagra.4247s0018 Cagra.5118s0017 Cagra.5120s0007 Cagra.5120s0017 Cagra.5641s0069 Cagra.6133s0018
